Carbohydrate-active enzymes of one genome, by CAZy family (locus or protein name [GenBank protein]).
Glycoside Hydrolases (GH) in 52 proteins; GlycosylTransferases (GT) in 22 proteins; Carbohydrate Esterases (CE) in 1 proteins; Carbohydrate-Binding Modules (CBM) in 7 proteins

GH2 (2): G8B12_03020 [UNL70986.1]; G8B12_04225 (fragment) [UNL71184.1]
GH3 (3): G8B12_09340 [UNL72037.1]; G8B12_03320 [UNL71033.1]; G8B12_04865 (fragment) [UNL72319.1]
GH5 (2): G8B12_00460 [UNL70560.1]; G8B12_09355 (fragment) [UNL72040.1]
GH13 (7): G8B12_07630 [UNL71744.1]; G8B12_06850 [UNL71611.1]; G8B12_08230 (fragment) [UNL71845.1]; G8B12_05735 [UNL71432.1]; G8B12_06900 [UNL71620.1]; G8B12_02565 [UNL70911.1]; G8B12_04800 [UNL71284.1]
GH18 (1): G8B12_00485 [UNL70564.1]
GH20 (2): G8B12_09800 [UNL72121.1]; G8B12_00465 [UNL70561.1]
GH25 (2): G8B12_01380 [UNL70714.1]; G8B12_09900 [UNL72135.1]
GH27 (1): G8B12_07840 (fragment) [UNL72364.1]
GH29 (1): G8B12_03580 [UNL71076.1]
GH31 (1): G8B12_00100 [UNL70498.1]
GH32 (1): G8B12_10390 [UNL72220.1]
GH36 (2): G8B12_06690 [UNL71584.1]; G8B12_07600 [UNL71738.1]
GH38 (2): G8B12_00490 [UNL70565.1]; G8B12_00240 [UNL70523.1]
GH42 (4): G8B12_04765 [UNL71277.1]; G8B12_03005 (fragment) [UNL70984.1]; G8B12_03010 (fragment) [UNL72290.1]; G8B12_05340 [UNL71375.1]
GH43 (2): G8B12_07700 [UNL71758.1]; G8B12_07745 [UNL71765.1]
GH51 (1): G8B12_04640 [UNL72316.1]
GH53+CBM61 (1): G8B12_05330 [UNL71373.1]
GH77 (2): G8B12_06825 (MalQ) [UNL71606.1]; G8B12_08430 (MalQ) [UNL71876.1]
GH95 (1): G8B12_03585 [UNL71077.1]
GH101+CBM32 (1): G8B12_06435 [UNL71544.1]
GH112 (1): G8B12_08765 (GnpA) [UNL71939.1]
GH125 (1): G8B12_00540 [UNL70572.1]
GH127 (1): G8B12_07825 [UNL71777.1]
GH129 (1): G8B12_02165 [UNL70845.1]
GH146 (2): G8B12_00105 (fragment) [UNL70499.1]; G8B12_00110 (fragment) [UNL72248.1]
GH184 (1): G8B12_02490 [UNL70902.1]
GHnc (2): G8B12_01000 [UNL70652.1]; G8B12_05175 [UNL71351.1]
GT2 (10): G8B12_09760 [UNL72113.1]; G8B12_06300 [UNL71526.1]; G8B12_08965 [UNL71975.1]; G8B12_08955 [UNL71973.1]; G8B12_07525 [UNL71725.1]; G8B12_05250 [UNL71359.1]; G8B12_06245 [UNL71516.1]; G8B12_05265 [UNL71362.1]; G8B12_06405 [UNL71541.1]; G8B12_06015 [UNL71477.1]
GT4 (4): G8B12_02155 (GlgA) [UNL70843.1]; G8B12_05280 (fragment) [UNL72326.1]; G8B12_05275 [UNL71364.1]; G8B12_04370 [UNL71211.1]
GT28 (1): G8B12_00215 [UNL70519.1]
GT35 (1): G8B12_07160 [UNL71661.1]
GT51 (2): G8B12_06625 [UNL72345.1]; G8B12_05120 [UNL71341.1]
GT119 (2): G8B12_00210 (FtsW) [UNL70518.1]; G8B12_07110 [UNL71651.1]
GT122 (1): G8B12_05240 [UNL71357.1]
GTnc (1): G8B12_03190 [UNL71012.1]
CE9 (1): G8B12_00570 [UNL70578.1]
CBM32+GH16 (1): G8B12_06670 [UNL71581.1]
CBM48+GH13 (3): G8B12_03045 (GlgX) [UNL72291.1]; G8B12_08445 (GlgX) [UNL71879.1]; G8B12_03150 (GlgB) [UNL71005.1]
CBM50 (1): G8B12_00150 [UNL70506.1]

Together, these records describe Bifidobacterium longum subsp. longum B2.